1-deoxy-D-xylulose 5-phosphate biosynthesis in Lapillicoccus jejuensis

Class: Metabolic intermediate biosynthesis. Proteins placed by automatic annotation (unreviewed entries).

Sub-pathway: 1-deoxy-D-xylulose 5-phosphate from D-glyceraldehyde 3-phosphate and pyruvate
Step 1 of 1: 1-deoxy-D-xylulose-5-phosphate synthase (EC 2.2.1.7). Genes: dxs (FB458_3705, A0A542E5K9)
  D-glyceraldehyde 3-phosphate + pyruvate + H(+) = 1-deoxy-D-xylulose 5-phosphate + CO2 [RHEA:12605]
